A KEGG organism pathway
Organism: Alicyclobacillus acidocaldarius subsp. acidocaldarius DSM 446 (Prokaryotes > Bacteria > Bacilli > Alicyclobacillus)
The steps and any description are KEGG's general ones. This genome's genes are matched to them by orthology.

Genes
Aaci_0142: AMP-dependent synthetase and ligase [K01897; EC 6.2.1.3]
Aaci_0286: AMP-dependent synthetase and ligase [K01897; EC 6.2.1.3]
Aaci_1597: AMP-dependent synthetase and ligase [K01897; EC 6.2.1.3]
Aaci_2035: AMP-dependent synthetase and ligase [K01897; EC 6.2.1.3]
Aaci_1557: isocitrate dehydrogenase [K00031; EC 1.1.1.42]
Aaci_2348: isocitrate dehydrogenase, NADP-dependent [K00031; EC 1.1.1.42]
Aaci_2053: pyruvate carboxyltransferase [K01640; EC 4.1.3.4]
Aaci_0342: Catalase [K03781; EC 1.11.1.6]
Aaci_0979: Superoxide dismutase [K04564; EC 1.15.1.1]

Name of this pathway: Peroxisome - Alicyclobacillus acidocaldarius subsp. acidocaldarius DSM 446
KEGG pathway aac04146
Class: Cellular Processes > Transport and catabolism

Peroxisomes are essential organelles that play a key role in redox signalling and lipid homeostasis. They contribute to many crucial metabolic processes such as fatty acid oxidation, biosynthesis of ether lipids and free radical detoxification. The biogenesis of peroxisomes starts with the early peroxins PEX3, PEX16 and PEX19 and proceeds via several steps. The import of membrane proteins into peroxisomes needs PEX19 for recognition, targeting and insertion via docking at PEX3. Matrix proteins in the cytosol are recognized by peroxisomal targeting signals (PTS) and transported to the docking complex at the peroxisomal membrane. Peroxisomes' deficiencies lead to severe and often fatal inherited peroxisomal disorders (PD). PDs are usually classified in two groups. The first group is disorders of peroxisome biogenesis which include Zellweger syndrome, and the second group is single peroxisomal enzyme deficiencies.
